L-methionine biosynthesis via salvage pathway in Streptomyces antnestii

Class: Amino-acid biosynthesis. Proteins placed by automatic annotation (unreviewed entries).

Sub-pathway: L-methionine from S-methyl-5-thio-alpha-D-ribose 1-phosphate
Step 1 of 6: S-methyl-5-thioribose-1-phosphate isomerase (EC 5.3.1.23). Genes: mtnA (EOT10_16280, A0A3S2Z0L3)
  5-(methylsulfanyl)-alpha-D-ribose 1-phosphate = 5-(methylsulfanyl)-D-ribulose 1-phosphate [RHEA:19989]
